Pathway: Phenylalanine metabolism - Streptomyces pratensis
KEGG pathway sfa00360
Organism: Streptomyces pratensis (Prokaryotes > Bacteria > Actinomycetota > Streptomyces)
Derived from the reference map by orthology, which does not show that the pathway is active here.
Class: Metabolism > Amino acid metabolism

Phenylacetate degradation, phenylaxetate => acetyl-CoA/succinyl-CoA (module M00878, partly present)
Step 1: Phenylacetic acid => Phenylacetyl-CoA. ATP + Phenylacetic acid + CoA <=> AMP + Diphosphate + Phenylacetyl-CoA (R02539, EC 6.2.1.30). Catalysed by phenylacetate-CoA ligase: Sfla_6014.
Step 2: Phenylacetyl-CoA => 2-(1,2-Epoxy-1,2-dihydrophenyl)acetyl-CoA. Phenylacetyl-CoA + Oxygen + NADPH + H+ <=> 2-(1,2-Epoxy-1,2-dihydrophenyl)acetyl-CoA + H2O + NADP+ (R09838, EC 1.14.13.149). Catalysed by ring-1,2-phenylacetyl-CoA epoxidase subunit PaaA: Sfla_3218; ring-1,2-phenylacetyl-CoA epoxidase subunit PaaB: Sfla_3217; ring-1,2-phenylacetyl-CoA epoxidase subunit PaaC: Sfla_3216; ring-1,2-phenylacetyl-CoA epoxidase subunit PaaD: Sfla_3215; ring-1,2-phenylacetyl-CoA epoxidase subunit PaaE: Sfla_3214.
Step 3: 2-(1,2-Epoxy-1,2-dihydrophenyl)acetyl-CoA <=> 2-Oxepin-2(3H)-ylideneacetyl-CoA (R09837, EC 5.3.3.18). Catalysed by 2-(1,2-epoxy-1,2-dihydrophenyl)acetyl-CoA isomerase: Sfla_2152.
Step 4: 2-Oxepin-2(3H)-ylideneacetyl-CoA => 3-Oxo-5,6-dehydrosuberyl-CoA semialdehyde. Reaction R09836. No gene is listed for this step.
Step 5: 3-Oxo-5,6-dehydrosuberyl-CoA semialdehyde => 3-Oxo-5,6-dehydrosuberyl-CoA. Reaction R09820. No gene is listed for this step.
Step 6: 3-Oxo-5,6-dehydrosuberyl-CoA => 5-Carboxy-2-pentenoyl-CoA. 3-Oxo-5,6-dehydrosuberyl-CoA + CoA <=> 5-Carboxy-2-pentenoyl-CoA + Acetyl-CoA (R09839, EC 2.3.1.223). Catalysed by 2-(1,2-epoxy-1,2-dihydrophenyl)acetyl-CoA isomerase: Sfla_2152.
Step 7: 5-Carboxy-2-pentenoyl-CoA => (3S)-3-Hydroxyadipyl-CoA. 5-Carboxy-2-pentenoyl-CoA + H2O <=> (3S)-3-Hydroxyadipyl-CoA (R06942, EC 4.2.1.17). Catalysed by enoyl-CoA hydratase: Sfla_1880.
Step 8: (3S)-3-Hydroxyadipyl-CoA => 3-Oxoadipyl-CoA. (3S)-3-Hydroxyadipyl-CoA + NAD+ <=> 3-Oxoadipyl-CoA + NADH + H+ (R06941, EC 1.1.1.157). Catalysed by 3-hydroxybutyryl-CoA dehydrogenase: Sfla_0901, Sfla_1133, Sfla_1944, Sfla_5247.
Step 9: 3-Oxoadipyl-CoA => Succinyl-CoA. Reaction R00829. No gene is listed for this step.

Further reactions
trans-Cinnamate => cis-3-(3-Carboxyethenyl)-3,5-cyclohexadiene-1,2-diol. trans-Cinnamate + Oxygen + NADH + H+ <=> cis-3-(3-Carboxyethenyl)-3,5-cyclohexadiene-1,2-diol + NAD+ (R06783, EC 1.14.12.19). Catalysed by 3-phenylpropionate/trans-cinnamate dioxygenase ferredoxin reductase component: Sfla_4382, Sfla_4711; 3-phenylpropionate/trans-cinnamate dioxygenase ferredoxin component: Sfla_4900.
trans-3-Hydroxycinnamate => trans-2,3-Dihydroxycinnamate. trans-3-Hydroxycinnamate + Oxygen + NADH + H+ <=> trans-2,3-Dihydroxycinnamate + H2O + NAD+ (R06787, EC 1.14.13.127). Catalysed by 3-(3-hydroxy-phenyl)propionate hydroxylase: Sfla_1578.
3-(3-Hydroxyphenyl)propanoic acid => 3-(2,3-Dihydroxyphenyl)propanoate. 3-(3-Hydroxyphenyl)propanoic acid + Oxygen + NADH + H+ <=> 3-(2,3-Dihydroxyphenyl)propanoate + H2O + NAD+ (R06786, EC 1.14.13.127). Catalysed by 3-(3-hydroxy-phenyl)propionate hydroxylase: Sfla_1578.
Phenylpropanoate => cis-3-(Carboxy-ethyl)-3,5-cyclo-hexadiene-1,2-diol. Phenylpropanoate + Oxygen + NADH + H+ <=> cis-3-(Carboxy-ethyl)-3,5-cyclo-hexadiene-1,2-diol + NAD+ (R06782, EC 1.14.12.19). Catalysed by 3-phenylpropionate/trans-cinnamate dioxygenase ferredoxin reductase component: Sfla_4382, Sfla_4711; 3-phenylpropionate/trans-cinnamate dioxygenase ferredoxin component: Sfla_4900.
Phenylpyruvate <=> L-Phenylalanine. L-Phenylalanine + 2-Oxoglutarate <=> Phenylpyruvate + L-Glutamate (R00694, EC 2.6.1.1, 2.6.1.9). Catalysed by aspartate aminotransferase: Sfla_2542; histidinol-phosphate aminotransferase: Sfla_3129, Sfla_4769, Sfla_4962.
Phenylpyruvate => 2-Hydroxyphenylacetate. Phenylpyruvate + Oxygen <=> 2-Hydroxyphenylacetate + CO2 (R01372, EC 1.13.11.27). Catalysed by 4-hydroxyphenylpyruvate dioxygenase: Sfla_3969.
2-Phenylacetamide => Phenylacetic acid. 2-Phenylacetamide + H2O <=> Phenylacetic acid + Ammonia (R02540, EC 3.5.1.4). Catalysed by amidase: Sfla_0948.
Phenylethyl alcohol <=> Phenylacetaldehyde. Phenylethyl alcohol + NAD+ <=> Phenylacetaldehyde + NADH + H+ (R02611, EC 1.1.1.90). Catalysed by aryl-alcohol dehydrogenase: Sfla_6112.

Compounds on the reference map, across all species
Pyruvate; Acetyl-CoA; Succinate; L-Phenylalanine; L-Tyrosine; Acetaldehyde; Succinyl-CoA; Fumarate; Phenylpyruvate; trans-Cinnamate; Benzoyl-CoA; Phenylacetyl-CoA; 2-Hydroxy-2,4-pentadienoate; Phenylacetaldehyde; 4-Hydroxyphenylacetate; 3-(2-Hydroxyphenyl)propanoate; trans-2-Hydroxycinnamate; alpha-Oxo-benzeneacetic acid; 3-Oxoadipyl-CoA; D-Phenylalanine; 2-Phenylacetamide; 2-Hydroxy-3-phenylpropenoate; N-Acetyl-L-phenylalanine; 4-Hydroxy-2-oxopentanoate; 3-(2,3-Dihydroxyphenyl)propanoate; Phenylacetylglutamine; 2-Hydroxy-6-oxonona-2,4-diene-1,9-dioate; Phenethylamine; 3-Hydroxyphenylacetate; Phenylacetylglycine; Phenyllactate; Phenylpropanoate; 2-Hydroxyphenylacetate; Phenylethyl alcohol; 2,6-Dihydroxyphenylacetate; Phenylacetic acid; 3-(3-Hydroxyphenyl)propanoic acid; cis-3-(Carboxy-ethyl)-3,5-cyclo-hexadiene-1,2-diol; trans-3-Hydroxycinnamate; cis-3-(3-Carboxyethenyl)-3,5-cyclohexadiene-1,2-diol; trans-2,3-Dihydroxycinnamate; 2-Hydroxy-6-ketononatrienedioate; 5-Carboxy-2-pentenoyl-CoA; (3S)-3-Hydroxyadipyl-CoA; Phenylglyoxylyl-CoA; 3-Oxo-5,6-dehydrosuberyl-CoA; 3-Oxo-5,6-dehydrosuberyl-CoA semialdehyde; 2-Oxepin-2(3H)-ylideneacetyl-CoA; 2-(1,2-Epoxy-1,2-dihydrophenyl)acetyl-CoA; Polyporic acid

Related pathways
Glycolysis / Gluconeogenesis; Citrate cycle (TCA cycle); Tyrosine metabolism; Benzoate degradation; Phenylalanine, tyrosine and tryptophan biosynthesis; Styrene degradation
